# Ubiquinone and other terpenoid-quinone biosynthesis - Brucella sp. 2002734562
KEGG pathway bru00130
Organism: Brucella sp. 2002734562 (Prokaryotes > Bacteria > Alphaproteobacteria > Brucella)
Projected from a reference pathway through KEGG orthologs, so not all of it need apply to this organism.
Class: Metabolism > Metabolism of cofactors and vitamins

Ubiquinone (UQ), also called coenzyme Q, and plastoquinone (PQ) are electron carriers in oxidative phosphorylation and photosynthesis, respectively. The quinoid nucleus of ubiquinone is derived from the shikimate pathway; 4-hydroxybenzoate is directly formed from chorismate in bacteria, while it can be formed from either chorismate or tyrosine in yeast. The following biosynthesis of terpenoid moiety involves reactions of prenylation, decarboxylation, and three hydroxylations alternating with three methylations. The order of these reactions are somewhat different between bacteria and yeast. Phylloquinone (vitamin K1), menaquinone (vitamin K2), and tocopherol (vitamin E) are fat-soluble vitamins. Phylloquinone is a compound present in all photosynthetic plants serving as a cofactor for photosystem I-mediated electron transport. Menaquinone is an obligatory component of the electron-transfer pathway in bacteria.

## Ubiquinone biosynthesis, O2-independent, prokaryotes, chorismate (+ polyprenyl-PP) => ubiquinol (module M00989, partly present)
(1) Chorismate <=> 4-Hydroxybenzoate. Reaction R01302. No gene is listed for this step.
(2) 4-Hydroxybenzoate + all-trans-Polyprenyl diphosphate => 4-Hydroxy-3-polyprenylbenzoate. all-trans-Polyprenyl diphosphate + 4-Hydroxybenzoate <=> 4-Hydroxy-3-polyprenylbenzoate + Diphosphate (R05000, EC 2.5.1.39). Catalysed by 4-hydroxybenzoate polyprenyltransferase: BFS01_02090.
(3) 4-Hydroxy-3-polyprenylbenzoate => 2-Polyprenylphenol. 2-Polyprenylphenol + CO2 <=> 4-Hydroxy-3-polyprenylbenzoate (R04985, EC 4.1.1.98). Catalysed by 4-hydroxy-3-polyprenylbenzoate decarboxylase: BFS01_14650; flavin prenyltransferase: BFS01_14645.
(4) 2-Polyprenylphenol => 2-Polyprenyl-6-hydroxyphenol. 2-Polyprenylphenol + Prephenate + Acceptor <=> 2-Polyprenyl-6-hydroxyphenol + Phenylpyruvate + CO2 + Reduced acceptor (R13439, EC 1.97.1.15). Catalysed by 2-(all-trans-polyprenyl)phenol 6-hydroxylase (prephenate) UbiU: BFS01_14665; 2-(all-trans-polyprenyl)phenol 6-hydroxylase (prephenate) UbiV: BFS01_14670.
(5) 2-Polyprenyl-6-hydroxyphenol => 2-Polyprenyl-6-methoxyphenol. 2-Polyprenyl-6-hydroxyphenol + S-Adenosyl-L-methionine <=> 2-Polyprenyl-6-methoxyphenol + S-Adenosyl-L-homocysteine (R08769, EC 2.1.1.222). Catalysed by 2-polyprenyl-6-hydroxyphenyl methylase / 3-demethylubiquinone-9 3-methyltransferase: BFS01_08935.
(6) 2-Polyprenyl-6-methoxyphenol => 2-Methoxy-6-all-trans-polyprenyl-1,4-benzoquinol. 2-Polyprenyl-6-methoxyphenol + Prephenate + Acceptor <=> 2-Methoxy-6-all-trans-polyprenyl-1,4-benzoquinol + Phenylpyruvate + CO2 + Reduced acceptor (R13440, EC 1.97.1.15). Catalysed by 2-(all-trans-polyprenyl)phenol 6-hydroxylase (prephenate) UbiU: BFS01_14665; 2-(all-trans-polyprenyl)phenol 6-hydroxylase (prephenate) UbiV: BFS01_14670.
(7) 2-Methoxy-6-all-trans-polyprenyl-1,4-benzoquinol => 5-Methoxy-2-methyl-3-(all-trans-polyprenyl)benzene-1,4-diol. S-Adenosyl-L-methionine + 2-Methoxy-6-all-trans-polyprenyl-1,4-benzoquinol <=> S-Adenosyl-L-homocysteine + 5-Methoxy-2-methyl-3-(all-trans-polyprenyl)benzene-1,4-diol (R09737, EC 2.1.1.201). Catalysed by demethylmenaquinone methyltransferase / 2-methoxy-6-polyprenyl-1,4-benzoquinol methylase: BFS01_15205.
(8) 5-Methoxy-2-methyl-3-(all-trans-polyprenyl)benzene-1,4-diol => 3-Demethylubiquinol. 5-Methoxy-2-methyl-3-(all-trans-polyprenyl)benzene-1,4-diol + Prephenate + Acceptor <=> 3-Demethylubiquinol + Phenylpyruvate + CO2 + Reduced acceptor (R13441, EC 1.97.1.15). Catalysed by 2-(all-trans-polyprenyl)phenol 6-hydroxylase (prephenate) UbiU: BFS01_14665; 2-(all-trans-polyprenyl)phenol 6-hydroxylase (prephenate) UbiV: BFS01_14670.
(9) 3-Demethylubiquinol => Ubiquinol. S-Adenosyl-L-methionine + 3-Demethylubiquinol <=> S-Adenosyl-L-homocysteine + Ubiquinol (R12657, EC 2.1.1.64). Catalysed by 2-polyprenyl-6-hydroxyphenyl methylase / 3-demethylubiquinone-9 3-methyltransferase: BFS01_08935.

## Further reactions
Chorismate <=> Isochorismate (R01717, EC 5.4.4.2). Catalysed by isochorismate synthase: BFS01_10485.
Demethylmenaquinol => Menaquinol. Demethylmenaquinol + S-Adenosyl-L-methionine <=> Menaquinol + S-Adenosyl-L-homocysteine (R09736, EC 2.1.1.163). Catalysed by demethylmenaquinone methyltransferase / 2-methoxy-6-polyprenyl-1,4-benzoquinol methylase: BFS01_15205.
2-Polyprenyl-6-methoxyphenol => 2-Methoxy-6-all-trans-polyprenyl-1,4-benzoquinol. 2-Polyprenyl-6-methoxyphenol + Oxygen <=> 2-Methoxy-6-all-trans-polyprenyl-1,4-benzoquinol + H2O (R12658, EC 1.14.13.-). Catalysed by 2-octaprenyl-6-methoxyphenol hydroxylase: BFS01_09055, BFS01_13540.
Phylloquinone => Phylloquinol. Phylloquinone + NADH + H+ <=> Phylloquinol + NAD+ (R03816, EC 1.6.5.2). Catalysed by NAD(P)H dehydrogenase (quinone): BFS01_05090.
Menaquinone => Menaquinol. Menaquinone + H+ + NADH <=> Menaquinol + NAD+ (R02964, EC 1.6.5.2). Catalysed by NAD(P)H dehydrogenase (quinone): BFS01_05090.
2-Polyprenyl-6-methoxyphenol + Oxygen <=> 2-Polyprenyl-6-methoxy-1,4-benzoquinone + H2O (R08773, EC 1.14.13.-). Catalysed by 2-octaprenyl-6-methoxyphenol hydroxylase: BFS01_09055, BFS01_13540.
2-Polyprenyl-6-methoxy-1,4-benzoquinone + S-Adenosyl-L-methionine <=> 2-Polyprenyl-3-methyl-6-methoxy-1,4-benzoquinone + S-Adenosyl-L-homocysteine (R08774). Catalysed by demethylmenaquinone methyltransferase / 2-methoxy-6-polyprenyl-1,4-benzoquinol methylase: BFS01_15205.

## Other genes on the map
BFS01_14660: hypothetical protein [K24843]
